# Citrate cycle (TCA cycle) - Akkermansia muciniphila
KEGG pathway amu00020
Organism: Akkermansia muciniphila (Prokaryotes > Bacteria > Verrucomicrobiota > Akkermansia)
Derived from the reference map by orthology, which does not show that the pathway is active here.
Class: Metabolism > Carbohydrate metabolism

The citrate cycle (TCA cycle, Krebs cycle) is an important aerobic pathway for the final steps of the oxidation of carbohydrates and fatty acids. The cycle starts with acetyl-CoA, the activated form of acetate, derived from glycolysis and pyruvate oxidation for carbohydrates and from beta oxidation of fatty acids. The two-carbon acetyl group in acetyl-CoA is transferred to the four-carbon compound of oxaloacetate to form the six-carbon compound of citrate. In a series of reactions two carbons in citrate are oxidized to CO2 and the reaction pathway supplies NADH for use in the oxidative phosphorylation and other metabolic processes. The pathway also supplies important precursor metabolites including 2-oxoglutarate. At the end of the cycle the remaining four-carbon part is transformed back to oxaloacetate. According to the genome sequence data, many organisms seem to lack genes for the full cycle, but contain genes for specific segments.

Citrate cycle (TCA cycle, Krebs cycle) (module M00009, complete in this genome):
(1) Acetyl-CoA + Oxaloacetate <=> Citrate. Citrate + CoA <=> Acetyl-CoA + H2O + Oxaloacetate (R00351, EC 2.3.3.1, 2.3.3.5). Catalysed by citrate synthase: Amuc_1572.
(2) Citrate <=> Isocitrate. Citrate <=> cis-Aconitate + H2O (R01325, EC 4.2.1.3). Catalysed by aconitate hydratase: Amuc_0904. Then: Isocitrate <=> cis-Aconitate + H2O (R01900, EC 4.2.1.3). Catalysed by aconitate hydratase: Amuc_0904. Alternatively: Citrate <=> Isocitrate (R01324, EC 4.2.1.3). Catalysed by aconitate hydratase: Amuc_0904.
(3) Isocitrate => 2-Oxoglutarate. Isocitrate + NADP+ <=> Oxalosuccinate + NADPH + H+ (R01899, EC 1.1.1.42). Catalysed by isocitrate dehydrogenase: Amuc_1880. Then: Oxalosuccinate <=> 2-Oxoglutarate + CO2 (R00268, EC 1.1.1.42). Catalysed by isocitrate dehydrogenase: Amuc_1880. Alternatively: Isocitrate + NADP+ <=> 2-Oxoglutarate + CO2 + NADPH + H+ (R00267, EC 1.1.1.42). Catalysed by isocitrate dehydrogenase: Amuc_1880.
(4) 2-Oxoglutarate + Enzyme N6-(lipoyl)lysine => [Dihydrolipoyllysine-residue succinyltransferase] S-succinyldihydrolipoyllysine. 2-Oxoglutarate + Thiamin diphosphate <=> 3-Carboxy-1-hydroxypropyl-ThPP + CO2 (R00621, EC 1.2.4.2). Catalysed by 2-oxoglutarate dehydrogenase E1 component: Amuc_1693. Then: 3-Carboxy-1-hydroxypropyl-ThPP + Enzyme N6-(lipoyl)lysine <=> [Dihydrolipoyllysine-residue succinyltransferase] S-succinyldihydrolipoyllysine + Thiamin diphosphate (R03316, EC 1.2.4.2). Catalysed by 2-oxoglutarate dehydrogenase E1 component: Amuc_1693. Alternatively: 2-Oxoglutarate + Enzyme N6-(lipoyl)lysine <=> [Dihydrolipoyllysine-residue succinyltransferase] S-succinyldihydrolipoyllysine + CO2 (R01700, EC 1.2.4.2). Catalysed by 2-oxoglutarate dehydrogenase E1 component: Amuc_1693.
(5) [Dihydrolipoyllysine-residue succinyltransferase] S-succinyldihydrolipoyllysine <=> Succinyl-CoA + Enzyme N6-(dihydrolipoyl)lysine. Succinyl-CoA + Enzyme N6-(dihydrolipoyl)lysine <=> CoA + [Dihydrolipoyllysine-residue succinyltransferase] S-succinyldihydrolipoyllysine (R02570, EC 2.3.1.61). Catalysed by 2-oxoglutarate dehydrogenase E2 component (dihydrolipoamide succinyltransferase): Amuc_1692.
(6) Enzyme N6-(dihydrolipoyl)lysine <=> Enzyme N6-(lipoyl)lysine. Enzyme N6-(dihydrolipoyl)lysine + NAD+ <=> Enzyme N6-(lipoyl)lysine + NADH + H+ (R07618, EC 1.8.1.4). Catalysed by dihydrolipoyl dehydrogenase: Amuc_1689.
(7) Succinyl-CoA <=> Succinate. ATP + Succinate + CoA <=> ADP + Orthophosphate + Succinyl-CoA (R00405, EC 6.2.1.5). Catalysed by succinyl-CoA synthetase alpha subunit: Amuc_1712; succinyl-CoA synthetase beta subunit: Amuc_1713.
(8) Succinate <=> Fumarate. Quinone + Succinate <=> Hydroquinone + Fumarate (R02164, EC 1.3.5.1). Catalysed by succinate dehydrogenase flavoprotein subunit: Amuc_0985; succinate dehydrogenase iron-sulfur subunit: Amuc_0984; succinate dehydrogenase cytochrome b subunit: Amuc_0986.
(9) Fumarate <=> (S)-Malate. (S)-Malate <=> Fumarate + H2O (R01082, EC 4.2.1.2). Catalysed by fumarate hydratase, class I: Amuc_2144.
(10) (S)-Malate <=> Oxaloacetate. (S)-Malate + NAD+ <=> Oxaloacetate + NADH + H+ (R00342, EC 1.1.1.37). Catalysed by malate dehydrogenase: Amuc_1436.

Further reactions:
- Pyruvate <=> Acetyl-CoA. 2 Reduced ferredoxin + Acetyl-CoA + CO2 + 2 H+ <=> 2 Oxidized ferredoxin + Pyruvate + CoA (R01196, EC 1.2.7.1). Catalysed by pyruvate-ferredoxin/flavodoxin oxidoreductase: Amuc_0799.
- Oxaloacetate => Phosphoenolpyruvate. GTP + Oxaloacetate <=> GDP + Phosphoenolpyruvate + CO2 (R00431, EC 4.1.1.32). Catalysed by phosphoenolpyruvate carboxykinase (GTP): Amuc_1210.
- Oxaloacetate => Phosphoenolpyruvate. ITP + Oxaloacetate <=> IDP + Phosphoenolpyruvate + CO2 (R00726, EC 4.1.1.32). Catalysed by phosphoenolpyruvate carboxykinase (GTP): Amuc_1210.

Modules complete in this genome:
- Citrate cycle, first carbon oxidation, oxaloacetate => 2-oxoglutarate (M00010)
- Citrate cycle, second carbon oxidation, 2-oxoglutarate => oxaloacetate (M00011)
- Citrate cycle (TCA cycle, Krebs cycle) (M00009)
- Pyruvate oxidation, pyruvate => acetyl-CoA (M00307)
